Photosynthesis > photophosphorylation > cyclic electron flow > PGR5-PGRL1 complex > component PGRL1
Davidia involucrata, MapMan bin assignment (PLAZA 5.0)

Identifier: 1.1.6.1.2
Parent bin: Photosynthesis > photophosphorylation > cyclic electron flow > PGR5-PGRL1 complex

Genes assigned to this bin (2):
- Dinv37708
- Dinv39038
